A KEGG organism pathway
Organism: Croceibacterium atlanticum (Prokaryotes > Bacteria > Alphaproteobacteria > Croceibacterium)
Projected from a reference pathway through KEGG orthologs, so not all of it need apply to this organism.

[Reactions]
  trans-Cinnamate => cis-3-(3-Carboxyethenyl)-3,5-cyclohexadiene-1,2-diol. trans-Cinnamate + Oxygen + NADH + H+ <=> cis-3-(3-Carboxyethenyl)-3,5-cyclohexadiene-1,2-diol + NAD+ (R06783, EC 1.14.12.19). Catalysed by 3-phenylpropionate/trans-cinnamate dioxygenase ferredoxin reductase component: fdr (WYH_02138).
  5-Carboxy-2-pentenoyl-CoA => (3S)-3-Hydroxyadipyl-CoA. 5-Carboxy-2-pentenoyl-CoA + H2O <=> (3S)-3-Hydroxyadipyl-CoA (R06942, EC 4.2.1.17). Catalysed by enoyl-CoA hydratase: echA8 (WYH_01742).
  (3S)-3-Hydroxyadipyl-CoA => 3-Oxoadipyl-CoA. (3S)-3-Hydroxyadipyl-CoA + NAD+ <=> 3-Oxoadipyl-CoA + NADH + H+ (R06941, EC 1.1.1.157). Catalysed by 3-hydroxybutyryl-CoA dehydrogenase: mmgB (WYH_02471).
  Phenylpropanoate => cis-3-(Carboxy-ethyl)-3,5-cyclo-hexadiene-1,2-diol. Phenylpropanoate + Oxygen + NADH + H+ <=> cis-3-(Carboxy-ethyl)-3,5-cyclo-hexadiene-1,2-diol + NAD+ (R06782, EC 1.14.12.19). Catalysed by 3-phenylpropionate/trans-cinnamate dioxygenase ferredoxin reductase component: fdr.
  Phenylpyruvate <=> L-Phenylalanine. L-Phenylalanine + 2-Oxoglutarate <=> Phenylpyruvate + L-Glutamate (R00694, EC 2.6.1.1, 2.6.1.57, 2.6.1.9). Catalysed by aspartate aminotransferase: WYH_02082; histidinol-phosphate aminotransferase: hisC2 (WYH_02769), hisC (WYH_01738); aromatic-amino-acid transaminase: aspC (WYH_02938).
  Phenylpyruvate => 2-Hydroxyphenylacetate. Phenylpyruvate + Oxygen <=> 2-Hydroxyphenylacetate + CO2 (R01372, EC 1.13.11.27). Catalysed by 4-hydroxyphenylpyruvate dioxygenase: hpd (WYH_00468).
  Phenylacetaldehyde <=> Phenylacetic acid. Phenylacetaldehyde + NAD+ + H2O <=> Phenylacetic acid + NADH + H+ (R02536, EC 1.2.1.39). Catalysed by phenylacetaldehyde dehydrogenase: puuC_1 (WYH_02654), feaB_1 (WYH_01192), feaB_2 (WYH_01922).
  2-Phenylacetamide => Phenylacetic acid. 2-Phenylacetamide + H2O <=> Phenylacetic acid + Ammonia (R02540, EC 3.5.1.4). Catalysed by amidase: gatA_2 (WYH_01451).
  L-Phenylalanine => 2-Phenylacetamide. L-Phenylalanine + Oxygen <=> 2-Phenylacetamide + CO2 (R00698, EC 1.11.1.21). Catalysed by catalase-peroxidase: katG_1 (WYH_01721), katG_2 (WYH_03286).
  L-Phenylalanine => L-Tyrosine. Tetrahydrobiopterin + L-Phenylalanine + Oxygen <=> Dihydrobiopterin + L-Tyrosine + H2O (R01795, EC 1.14.16.1). Catalysed by phenylalanine-4-hydroxylase: phhA (WYH_02096).
  Phenylethyl alcohol <=> Phenylacetaldehyde. Phenylethyl alcohol + NAD+ <=> Phenylacetaldehyde + NADH + H+ (R02611, EC 1.1.1.90). Catalysed by aryl-alcohol dehydrogenase: xylB_3 (WYH_02898), xylB_1 (WYH_01549).

This pathway is Phenylalanine metabolism - Croceibacterium atlanticum.
KEGG pathway aay00360
Class: Metabolism > Amino acid metabolism
